Organism: Ewingella americana ATCC 33852. Proteins placed by automatic annotation (unreviewed entries).

Other members. Genes: efp (GEAM_3964, A0A085G2J6)

Pathway: polypeptide chain elongation (protein biosynthesis) in Ewingella americana ATCC 33852.
